Target: A6INV8
Organism: Rattus norvegicus (translated from human by orthology)
Evidence: text mining, prediction, high-throughput screens or automatic expansion of pathway diagrams; not curated as such by hand
Identifier: A6INV8

Text-mined or predicted regulation:
1. A0A0G2JSI8 regulates transcription of A6INV8 [HTRIdb, ReMap, DoRothEA confidence D; PMID 20610535]
2. Transcription factors without a cited paper, each regulates transcription of A6INV8: A0A8I5ZMQ8, Esr1, Ets1, Fos, Gata3, Spi1, Tfap2c [PAZAR, DoRothEA confidence D]; Atf4, Cdx2, Etv1, Foxj2, Gata1, Ikzf1, Nr3c1, Nr5a2, Rfx1, Sox6, Tfap2a, Zeb2, Zhx2 [ReMap, DoRothEA confidence D]; Foxa1 [JASPAR, PAZAR, DoRothEA confidence C]; Gata2 [ARACNe-GTEx, PAZAR, DoRothEA confidence D]